Pathway: Sulfur metabolism - Siansivirga zeaxanthinifaciens
KEGG pathway sze00920
Organism: Siansivirga zeaxanthinifaciens (Prokaryotes > Bacteria > Bacteroidota > Siansivirga)
Projected from a reference pathway through KEGG orthologs, so not all of it need apply to this organism.
Only part of this genome's gene assignments is listed here.
Class: Metabolism > Energy metabolism

Sulfur is an essential element for life and the metabolism of organic sulfur compounds plays an important role in the global sulfur cycle. Sulfur occurs in various oxidation states ranging from +6 in sulfate to -2 in sulfide (H2S). Sulfate reduction can occur in both an energy consuming assimilatory pathway and an energy producing dissimilatory pathway. The assimilatory pathway, which is found in a wide range of organisms, produces reduced sulfur compounds for the biosynthesis of S-containing amino acids and does not lead to direct excretion of sulfide. In the dissimilatory pathway, which is restricted to obligatory anaerobic bacterial and archaeal lineages, sulfate (or sulfur) is the terminal electron acceptor of the respiratory chain producing large quantities of inorganic sulfide. Both pathways start from the activation of sulfate by reaction with ATP to form adenylyl sulfate (APS). In the assimilatory pathway APS is converted to 3'-phosphoadenylyl sulfate (PAPS) and then reduced to sulfite, and sulfite is further reduced to sulfide by the assimilatory sulfite reductase. In the dissimilatory pathway APS is directly reduced to sulfite, and sulfite is further reduced to sulfide by the dissimilatory sulfite reductase. The capacity for oxidation of sulfur is quite widespread among bacteria and archaea, comprising phototrophs and chemolithoautotrophs. The SOX (sulfur-oxidation) system is a well-known sulfur oxidation pathway and is found in both photosynthetic and non-photosynthetic sulfur-oxidizing bacteria. Green sulfur bacteria and purple sulfur bacteria carry out anoxygenic photosynthesis with reduced sulfur compounds such as sulfide and elemental sulfur, as well as thiosulfate (in some species with the SOX system), as the electron donor for photoautotrophic growth. In some chemolithoautotrophic sulfur oxidizers (such as Thiobacillus denitrificans), it has been suggested that dissimilatory sulfur reduction enzymes operate in the reverse direction, forming a sulfur oxidation pathway from sulfite to APS and then to sulfate.

Assimilatory sulfate reduction, sulfate => H2S (module M00176, complete in this genome)
1) Sulfate <=> Adenylyl sulfate. ATP + Sulfate <=> Diphosphate + Adenylyl sulfate (R00529, EC 2.7.7.4). Catalysed by sulfate adenylyltransferase subunit 1: AW14_06105; sulfate adenylyltransferase subunit 2: AW14_06100.
2) Adenylyl sulfate => 3'-Phosphoadenylyl sulfate. ATP + Adenylyl sulfate <=> ADP + 3'-Phosphoadenylyl sulfate (R00509, EC 2.7.1.25). Catalysed by adenylylsulfate kinase: AW14_09330.
3) 3'-Phosphoadenylyl sulfate => Sulfite. Thioredoxin + 3'-Phosphoadenylyl sulfate <=> Thioredoxin disulfide + Sulfite + Adenosine 3',5'-bisphosphate (R02021, EC 1.8.4.8). Catalysed by phosphoadenosine phosphosulfate reductase: AW14_06095.
4) Sulfite <=> Hydrogen sulfide. Hydrogen sulfide + 6 Oxidized ferredoxin + 3 H2O <=> Sulfite + 6 Reduced ferredoxin + 6 H+ (R00859, EC 1.8.7.1). Catalysed by sulfite reductase (ferredoxin): AW14_06110.

Further reactions
* L-Serine => O-Acetyl-L-serine. L-Serine + Acetyl-CoA <=> O-Acetyl-L-serine + CoA (R00586, EC 2.3.1.30). Catalysed by serine O-acetyltransferase: AW14_06135.
* 3'-Phosphoadenylyl sulfate => Adenylyl sulfate. 3'-Phosphoadenylyl sulfate + H2O <=> Adenylyl sulfate + Orthophosphate (R00508, EC 3.1.3.7). Catalysed by 3'(2'), 5'-bisphosphate nucleotidase: AW14_09325; bifunctional oligoribonuclease and PAP phosphatase NrnA: AW14_08665.
* Hydrogen sulfide => Polysulfide. n Hydrogen sulfide + n Quinone <=> Polysulfide + n Hydroquinone (R10152, EC 1.8.5.4). Catalysed by sulfide:quinone oxidoreductase: AW14_12975.
* Thiosulfate => Sulfite. Thiosulfate + Cyanide ion <=> Sulfite + Thiocyanate (R01931, EC 2.8.1.1). Catalysed by thiosulfate/3-mercaptopyruvate sulfurtransferase: AW14_11495.

Modules complete in this genome
* Assimilatory sulfate reduction, sulfate => H2S (M00176)
